MapMan bin: Protein translocation > nucleus > nucleocytoplasmic transport > nuclear pore complex (NPC) > outer ring > scaffold nucleoporin (NUP75/85)
Species: Beta vulgaris
Database: MapMan bin assignment (PLAZA 5.0)
Identifier: 23.5.1.1.1.5
Parent bin: Protein translocation > nucleus > nucleocytoplasmic transport > nuclear pore complex (NPC) > outer ring

Genes assigned to this bin (1):
- EL10Ac2g04016
